L-tryptophan degradation via kynurenine pathway in Candidatus Burkholderia verschuerenii

Class: Amino-acid degradation. Proteins placed by automatic annotation (unreviewed entries).

Sub-pathway: L-kynurenine from L-tryptophan
Step 2 of 2: arylformamidase (EC 3.5.1.9). Genes: kynB (BVER_00512c, A0A0L0MCI5)
  N-formyl-L-kynurenine + H2O = L-kynurenine + formate + H(+) [RHEA:13009]
